# Cell cycle organisation > DNA replication > initiation > GINS DNA replication fork maintenance complex > component PSF1

Organism: Brassica rapa
Source: MapMan bin assignment (PLAZA 5.0)

Genes assigned to this bin (2):
- BraA02t07366Z
- BraA07t30299Z

Identifier: 13.2.2.5.1
Parent bin: Cell cycle organisation > DNA replication > initiation > GINS DNA replication fork maintenance complex
